A KEGG organism pathway
Organism: Chitinibacter mangrovi (Prokaryotes > Bacteria > Betaproteobacteria > Chitinibacter)
Projected from a reference pathway through KEGG orthologs, so not all of it need apply to this organism.
Only part of this genome's gene assignments is listed here.

## Reaction sequence 1 (genes listed for only part of it)
(1) Ammonia => L-Glutamine. ATP + L-Glutamate + Ammonia <=> ADP + Orthophosphate + L-Glutamine (R00253, EC 6.3.1.2). Catalysed by glutamine synthetase: glnA (ABHF33_00275).
(2) L-Glutamine => Carbamoyl phosphate. 2 ATP + L-Glutamine + HCO3- + H2O <=> 2 ADP + Orthophosphate + L-Glutamate + Carbamoyl phosphate (R00575, EC 6.3.5.5). Catalysed by carbamoyl-phosphate synthase large subunit: carB (ABHF33_11850); carbamoyl-phosphate synthase small subunit: carA (ABHF33_11845).
(3) Carbamoyl phosphate => L-Citrulline. Carbamoyl phosphate + L-Ornithine <=> Orthophosphate + L-Citrulline (R01398, EC 2.1.3.3). Catalysed by ornithine carbamoyltransferase: argF (ABHF33_04135).
(4) L-Citrulline => N-(L-Arginino)succinate. Reaction R01954.
(5) N-(L-Arginino)succinate => L-Arginine. N-(L-Arginino)succinate <=> Fumarate + L-Arginine (R01086, EC 4.3.2.1). Catalysed by argininosuccinate lyase: argH (ABHF33_06960).
(6) L-Arginine => CO2 + Ammonia. Reaction R13308.

## Reaction sequence 2 (genes listed for only part of it)
(1) L-Glutamate => N-Acetyl-L-glutamate. Acetyl-CoA + L-Glutamate <=> CoA + N-Acetyl-L-glutamate (R00259, EC 2.3.1.1). Catalysed by amino-acid N-acetyltransferase: argA (ABHF33_06150).
(2) N-Acetyl-L-glutamate => N-Acetyl-L-glutamate 5-phosphate. ATP + N-Acetyl-L-glutamate <=> ADP + N-Acetyl-L-glutamate 5-phosphate (R02649, EC 2.7.2.8). Catalysed by acetylglutamate kinase: argB (ABHF33_10465).
(3) N-Acetyl-L-glutamate 5-phosphate => N-Acetyl-L-glutamate 5-semialdehyde. N-Acetyl-L-glutamate 5-semialdehyde + Orthophosphate + NADP+ <=> N-Acetyl-L-glutamate 5-phosphate + NADPH + H+ (R03443, EC 1.2.1.38). Catalysed by N-acetyl-gamma-glutamyl-phosphate reductase: argC (ABHF33_12295).
(4) N-Acetyl-L-glutamate 5-semialdehyde => N-Acetylornithine. Reaction R02283.
(5) N-Acetylornithine => L-Ornithine. Reaction R00669 or R02282.

## Further reactions
  L-Glutamate <=> Ammonia. L-Glutamate + NADP+ + H2O <=> 2-Oxoglutarate + Ammonia + NADPH + H+ (R00248, EC 1.4.1.4). Catalysed by glutamate dehydrogenase (NADP+): gdhA (ABHF33_15880).
  L-Glutamine => Ammonia. L-Glutamine + H2O <=> L-Glutamate + Ammonia (R00256, EC 6.3.5.5). Catalysed by carbamoyl-phosphate synthase large subunit: carB; carbamoyl-phosphate synthase small subunit: carA.

This pathway is Arginine biosynthesis - Chitinibacter mangrovi.
KEGG pathway cmav00220
Class: Metabolism > Amino acid metabolism
